CRISPR-Cas system in Candidatus Methanomethylophilus alvus Mx-05

Genome GCF_003711245.1 (Thermoplasmatota); 3 of 46 orthologous groups present.

- Cas2, CRISPR/Cas system-associated endoribonuclease Cas2 (COG1343): BKD89_RS04385 (WP_015504776.1, 90 aa)
- Cas4, CRISPR/Cas system-associated exonuclease Cas4, RecB family (COG1468): BKD89_RS04400 (WP_052309281.1, 190 aa)
- Cas12a, CRISPR-Cas system type-V protein Cas12a (COG5931): BKD89_RS04405 (WP_015504779.1, 1227 aa)
Not found in this genome: Cas3 (COG1203), Csm5 (COG1332), Cmr4 (COG1336), Csm3 (COG1337), Cas10 (COG1353), Cmr1 (COG1367), Csm2 (COG1421), Csx1 (COG1517), Cas1 (COG1518), Csm4 (COG1567), Cas6 (COG1583), Cmr6 (COG1604), Cas5 (COG1688), Cmr3 (COG1769), Cas7 (COG1857), Cas3 (COG2254), Cmr5 (COG3337), Csa3 (COG3415), Cas9 (COG3513), Cas7 (COG3649), Csm6 (COG4006), Cas4 (COG4343), Cas6a (COG5551), Cas10d (COG5930), Cas3f (COG5932), Cas5f (COG5933), Cas6e (COG5934), Cas6f (COG5935), Cas7f (COG5936), Cas8a4 (COG5937), Cas8b1 (COG5938), Cas8b2 (COG5939), Cas8b3 (COG5940), Cas8c (COG5941), Cas8e (COG5942), Cas8f (COG5943), Cas8g1 (COG5944), Csb1gr7 (COG5945), Csb5gr5 (COG5946), Csc1gr5 (COG5947), Csc2gr7 (COG5948), Cse2gr11 (COG5949), Csx10gr5 (COG5950)
